pontocerebellar hypoplasia type 16
Mus musculus, Rat Genome Database disease ontology annotations

A pontocerebellar hypoplasia characterized by hypotonia and severe global developmental delay apparent from early infancy that has material basis in homozygous or compound heterozygous mutation in the MINPP1 gene on chromosome 10q23.2.

Identifier: DOID:0112333
Synonyms: PCH16
Parent terms: is a autosomal recessive disease; is a pontocerebellar hypoplasia
Evidence codes: ISO sequence orthology

Genes annotated directly (1):
- Minpp1 (multiple inositol polyphosphate histidine phosphatase 1): ISO from OMIM; ISO from ClinVar PMID:25741868
